Organism: Arabidopsis thaliana
Source: MapMan bin assignment (MapMan store resource 532)

Genes assigned to this bin (1):
- GRXS17 (thioredoxin family protein)

MapMan bin: Coenzyme metabolism > iron-sulfur cluster assembly machinery > cytosolic CIA system > assembly phase > glutaredoxin maturation factor (GRXS17)
Identifier: 7.11.3.1.3
Parent bin: Coenzyme metabolism > iron-sulfur cluster assembly machinery > cytosolic CIA system > assembly phase
